Organism: Brassica oleracea
Source: PlantRegMap (part 2 of 9)

Genes with the motif in their promoter, continued:
LOC106311186 LOC106313452 LOC106310450 LOC106309274 LOC106319191 LOC106303038 LOC106322207 LOC106293568 LOC106294131 LOC106301457 LOC106321410 LOC106296097 LOC106318953 LOC106319905 LOC106331241 LOC106296533 LOC106301341 LOC106327398 LOC106336956 LOC106306784 LOC106308915 LOC106331840 LOC106310332 LOC106327763 LOC106309023
LOC106323766 LOC106299954 LOC106310544 LOC106339566 LOC106305798 LOC106321600 LOC106327346 LOC106300205 LOC106314320 LOC106293361 LOC106320429 LOC106331569 LOC106307790 LOC106335094 LOC106342734 LOC106293639 LOC106299313 LOC106342221 LOC106302634 LOC106313293 LOC106316152 LOC106296461 LOC106326841 LOC106330884 LOC106309671
LOC106301775 LOC106311847 LOC106298788 LOC106315805 LOC106332121 LOC106314197 LOC106313910 LOC106303891 LOC106293471 LOC106296897 LOC106324846 LOC106309773 LOC106295694 LOC106332139 LOC106329531 LOC106307256 LOC106313537 LOC106341319 LOC106334100 LOC106304028 LOC106311562 LOC106304089 LOC106313158 LOC106313665 LOC106319196
LOC106296592 LOC106305965 LOC106340344 LOC106331584 LOC106298227 LOC106326150 LOC106322945 LOC106315198 LOC106320400 LOC106294755 LOC106328132 LOC106301591 LOC106308031 LOC106331632 LOC106301724 LOC106293557 LOC106294856 LOC106303201 LOC106328420 LOC106342961 LOC106315697 LOC106295878 LOC106333526 LOC106331404 LOC106307535
LOC106311965 LOC106317464 LOC106298540 LOC106308264 LOC106333269 LOC106335116 LOC106292459 LOC106339065 LOC106319522 LOC106331068 LOC106308590 LOC106299970 LOC106324880 LOC106310166 LOC106303301 LOC106298479 LOC106328662 LOC106317381 LOC106327949 LOC106339286 LOC106338975 LOC106332102 LOC106317778 LOC106337478 LOC106317944
LOC106336008 LOC106305969 LOC106325036 LOC106300761 LOC106305453 LOC106333584 LOC106342692 LOC106337060 LOC106342324 LOC106322827 LOC106331914 LOC106295979 LOC106328975 LOC106317890 LOC106311221 LOC106328988 LOC106305686 LOC106297162 LOC106332104 LOC106343600 LOC106324748 LOC106345088 LOC106296261 LOC106337798 LOC106294928
LOC106315152 LOC106335079 LOC106295566 LOC106311056 LOC106342723 LOC106312026 LOC106310438 LOC106294278 LOC106331665 LOC106312936 LOC106310745 LOC106316506 LOC106323078 LOC106298963 LOC106319136 LOC106298639 LOC106310362 LOC106330247 LOC106305830 LOC106321347 LOC106330883 LOC106334889 LOC106339263 LOC106304696 LOC106335168
LOC106306193 LOC106333046 LOC106329346 LOC106312203 LOC106325968 LOC106294091 LOC106315464 LOC106292594 LOC106317666 LOC106318199 LOC106320665 LOC106332411 LOC106321860 LOC106340072 LOC106303353 LOC106310854 LOC106315618 LOC106310410 LOC106329131 LOC106337511 LOC106324507 LOC106310085 LOC106307104 LOC106298955 LOC106303261
LOC106304570 LOC106336270 LOC106335347 LOC106294420 LOC106343533 LOC106305949 LOC106313221 LOC106319440 LOC106342924 LOC106318416 LOC106341307 LOC106336115 LOC106305856 LOC106332064 LOC106336994 LOC106310316 LOC106331221 LOC106338787 LOC106314374 LOC106324663 LOC106333668 LOC106333975 LOC106327254 LOC106330239 LOC106293935
LOC106300171 LOC106312342 LOC106331571 LOC106314646 orf123 LOC106292714 LOC106335422 LOC106306918 LOC106293455 LOC106320880 LOC106303530 LOC106316197 LOC106322083 LOC106332560 LOC106332071 LOC106327266 LOC106315481 LOC106297208 LOC106297040 LOC106309217 LOC106333748 LOC106327686 LOC106313006 LOC106301463 LOC106301175
LOC106303536 LOC106299280 LOC106304655 LOC106311183 LOC106344013 LOC106293502 LOC106313207 LOC106343713 LOC106334049 LOC106319487 LOC106336625 LOC106341205 LOC106331972 LOC106312523 LOC106315901 LOC106338304 LOC106296718 LOC106307283 LOC106307413 LOC106326135 LOC106338978 LOC106307636 LOC106319265 LOC106330109 LOC106314338
LOC106302016 LOC106294350 LOC106333104 LOC106340936 LOC106316887 LOC106304706 LOC106326937 LOC106320034 LOC106309947 LOC106308299 LOC106338103 LOC106304486 LOC106297564 LOC106316620 LOC106341967 LOC106311787 LOC106299336 LOC106330135 LOC106333075 LOC106322441 LOC106318596 LOC106296337 LOC106315008 LOC106342636 LOC106298700
LOC106316321 LOC106340259 LOC106325790 LOC106298398 LOC106340629 LOC106302680 LOC106328263 LOC106315175 LOC106316282 LOC106319355 LOC106306487 LOC106296198 LOC106313095 LOC106340035 LOC106331417 LOC106293709 LOC106317510 LOC106320184 LOC106311587 LOC106315732 LOC106293333 LOC106334808 LOC106305537 LOC106343293 LOC106319346
LOC106292946 orf147 LOC106334462 LOC106337375 LOC106303842 LOC106325410 LOC106330967 LOC106307742 LOC106314457 LOC106300557 LOC106295886 LOC106307945 LOC106315556 LOC106317811 LOC106330297 LOC106296176 LOC106330909 LOC106344558 LOC106334137 LOC106323173 LOC106316714 LOC106300192 LOC106318143 LOC106335787 LOC106301378
LOC106328050 LOC106314586 LOC106343612 LOC106306558 LOC106345057 LOC106343018 LOC106293971 LOC106307416 LOC106320641 LOC106331786 LOC106318834 LOC106323612 LOC106312529 LOC106339456 LOC106305531 LOC106324053 LOC106313084 LOC106300897 LOC106316767 LOC106293760 LOC106339482 LOC106322465 LOC106317524 LOC106336588 LOC106304545
LOC106319689 LOC106319059 LOC106314181 LOC106301763 LOC106318222 LOC106302031 LOC106309580 LOC106336972 LOC106301491 LOC106297618 LOC106335803 LOC106337427 LOC106333154 LOC106339357 LOC106298247 LOC106333381 LOC106343592 LOC106324109 LOC106329247 LOC106340457 LOC106294524 LOC106340003 LOC106296780 LOC106292511 LOC106310018
LOC106305891 LOC106331770 LOC106326608 LOC106302187 LOC106341893 LOC106301687 LOC106318767 LOC106292654 LOC106334233 LOC106332578 LOC106295167 LOC106325385 LOC106312839 LOC106300995 TRNAC-GCA LOC106326897 LOC106319292 LOC106311976 LOC106314481 LOC106320832 LOC106338964 LOC106338909 LOC106315879 LOC106296231 LOC106294452
LOC106334499 LOC106304106 LOC106297906 LOC106314947 LOC106307565 LOC106322591 LOC106300397 LOC106330245 LOC106325403 LOC106317191 LOC106344781 LOC106305126 LOC106322302 LOC106319156 LOC106342158 LOC106301424 LOC106318995 LOC106334267 LOC106313268 LOC106313710 LOC106319758 LOC106344318 LOC106310862 LOC106307296 LOC106319374
LOC106305391 LOC106330489 LOC106323198 LOC106316643 LOC106341037 LOC106303605 LOC106318124 LOC106308773 LOC106301734 LOC106321138 LOC106294852 LOC106341011 LOC106325248 LOC106298517 LOC106325355 LOC106333112 LOC106293974 LOC106307007 LOC106318035 LOC106297881 LOC106309636 LOC106319450 LOC106315874 LOC106335539 LOC106306743
LOC106320796 LOC106337141 LOC106302013 LOC106301194 LOC106327622 LOC106319017 LOC106317071 LOC106321361 LOC106297425 LOC106293185 LOC106318188 LOC106319415 LOC106318509 LOC106312050 LOC106324646 LOC106309449 LOC106300317 LOC106320165 LOC106314217 LOC106293782 LOC106315892 LOC106310373 LOC106326549 LOC106344023 LOC106299675
LOC106334308 LOC106317618 LOC106311912 LOC106310385 LOC106304731 LOC106318943 LOC106294054 LOC106343753 LOC106297103 LOC106329354 LOC106314767 LOC106343543 LOC106311075 LOC106338305 LOC106324278 LOC106323886 LOC106340093 LOC106305660 LOC106307944 LOC106325096 LOC106319785 LOC106296289 LOC106314623 LOC106301114 LOC106330953
LOC106292526 LOC106292479 LOC106336065 LOC106297731 LOC106315509 LOC106317214 LOC106311508 LOC106331918 LOC106337105 LOC106336035 LOC106336570 LOC106306579 LOC106328536 LOC106302207 LOC106319266 LOC106292900 LOC106296894 LOC106329120 LOC106334849 LOC106325134 LOC106315848 LOC106292817 LOC106315719 LOC106309045 LOC106337650
LOC106343783 LOC106304820 LOC106317748 LOC106301376 LOC106331804 LOC106303729 LOC106333869 LOC106342619 LOC106329651 LOC106313081 LOC106337153 LOC106331364 LOC106338455 LOC106322557 LOC106340185 LOC106329182 LOC106304463 LOC106324174 LOC106341495 LOC106324686 LOC106337557 LOC106301054 LOC106329862 LOC106321975 LOC106299482
LOC106314022 LOC106343655 LOC106300323 LOC106324680 LOC106306065 LOC106333596 LOC106319137 LOC106305728 LOC106336605 LOC106325490 LOC106305262 LOC106343587 LOC106336222 LOC106320896 LOC106343752 LOC106294163 LOC106294830 LOC106311863 LOC106327666 LOC106306920 LOC106300388 LOC106320399 LOC106341938 LOC106305172 LOC106310013
LOC106335662 LOC106324544 LOC106329497 LOC106300049 LOC106304984 LOC106318148 LOC106342955 LOC106306393 LOC106339846 LOC106319745 LOC106331834 LOC106335430 LOC106322780 LOC106307590 LOC106306772 LOC106307585 LOC106322820 LOC106299238 LOC106297201 LOC106329404 LOC106333298 LOC106315094 LOC106340913 LOC106332282 LOC106344113
LOC106292756 LOC106299350 LOC106328265 LOC106343549 LOC106313987 LOC106296214 LOC106339342 LOC106313474 LOC106300868 LOC106319155 LOC106325469 LOC106299425 LOC106342299 LOC106314940 LOC106336755 LOC106300979 LOC106329845 LOC106328980 LOC106334231 LOC106327576 LOC106339996 LOC106334872 LOC106308492 LOC106306816 LOC106311351
LOC106331201 LOC106342898 LOC106292649 LOC106305829 LOC106306599 LOC106298428 LOC106326871 LOC106322558 LOC106298952 LOC106311650 LOC106326882 LOC106312952 LOC106316742 LOC106320458 LOC106298315 LOC106308607 LOC106323076 LOC106337113 LOC106319311 LOC106331137 LOC106325546 LOC106344701 LOC106340083 LOC106310055 LOC106342569
LOC106327197 LOC106344570 LOC106312257 LOC106311330 LOC106309242 LOC106292733 LOC106335308 LOC106324981 LOC106337521 LOC106305984 LOC106343054 LOC106310516 LOC106312930 LOC106315016 LOC106343694 LOC106298920 LOC106296015 LOC106311645 LOC106331705 LOC106300105 LOC106300005 LOC106328028 LOC106300342 LOC106306953 LOC106296029
LOC106327048 LOC106301098 LOC106339390 LOC106328612 LOC106310695 LOC106318859 LOC106327869 LOC106307487 LOC106341106 LOC106302832 LOC106325368 LOC106301235 LOC106333725 LOC106318537 LOC106297753 LOC106305881 LOC106317419 LOC106295747 LOC106310725 LOC106334748 LOC106303484 LOC106326916 LOC106292998 LOC106344900 LOC106311950
LOC106341663 LOC106332419 LOC106312000 LOC106305083 LOC106324497 LOC106333336 LOC106334866 LOC106300574 LOC106303533 LOC106313240 LOC106294515 LOC106309766 LOC106311927 LOC106302239 orf120a LOC106313122 LOC106326021 LOC106304160 LOC106310036 LOC106333181 LOC106317923 LOC106313324 LOC106317321 LOC106304727 LOC106304738
LOC106320810 LOC106328654 LOC106343239 LOC106296507 LOC106293825 LOC106333446 LOC106309968 LOC106293659 LOC106301587 LOC106307727 LOC106325289 LOC106318408 LOC106333796 LOC106311953 LOC106332096 LOC106331641 LOC106293159 LOC106300327 LOC106318519 LOC106299040 LOC106298152 LOC106300530 LOC106295791 LOC106337255 LOC106331815
LOC106333232 LOC106327634 LOC106297585 LOC106308905 LOC106296828 LOC106325825 LOC106299830 LOC106330311 LOC106305906 LOC106344104 LOC106342356 LOC106316708 LOC106323292 LOC106306061 LOC106333157 LOC106338447 LOC106323673 LOC106334433 LOC106319592 LOC106297774 LOC106295004 LOC106332199 LOC106298271 LOC106311622 LOC106305570
LOC106333412 LOC106338100 LOC106306130 LOC106343442 LOC106298348 LOC106309557 LOC106319338 LOC106318448 LOC106342390 LOC106335547 LOC106343015 LOC106333832 LOC106318407 LOC106342639 LOC106302921 LOC106342202 LOC106308270 LOC106292734 LOC106340853 LOC106341713 LOC106342172 LOC106342318 LOC106325320 LOC106336059 LOC106307390
LOC106343639 LOC106342340 LOC106343166 LOC106329700 LOC106296164 LOC106328713 LOC106295256 LOC106343336 LOC106298892 LOC106343157 LOC106303830 LOC106327792 LOC106332354 LOC106320967 LOC106342282 LOC106323558 LOC106325626 LOC106322841 LOC106307172 LOC106317094 LOC106305543 LOC106344459 LOC106303095 LOC106293580 LOC106335288
LOC106310679 LOC106292444 LOC106292281 LOC106309256 LOC106334193 LOC106307417 LOC106335530 LOC106332051 LOC106314036 LOC106320922 LOC106313439 LOC106313222 LOC106340612 LOC106299001 LOC106334802 LOC106332751 LOC106327814 LOC106308122 LOC106317544 LOC106310404 LOC106334471 LOC106330641 LOC106340980 LOC106304795 LOC106310371
LOC106306795 LOC106292522 LOC106326784 LOC106296039 LOC106306183 LOC106327646 LOC106316809 LOC106338582 LOC106306145 LOC106318635 LOC106335369 LOC106298442 LOC106344910 LOC106301193 LOC106307202 LOC106322520 LOC106315342 LOC106334502 LOC106313294 LOC106336055 LOC106312723 LOC106313113 LOC106302533 LOC106304484 LOC106303542
LOC106335362 LOC106339834 LOC106334719 LOC106332530 LOC106311968 LOC106310078 LOC106314061 LOC106329681 LOC106337775 LOC106325708 LOC106305670 LOC106317487 LOC106319884 LOC106339168 LOC106300915 LOC106304526 LOC106293340 LOC106295152 LOC106325443 LOC106342721 LOC106337288 LOC106333281 LOC106313934 LOC106307745 LOC106334038
LOC106312855 LOC106304429 LOC106328769 LOC106343019 LOC106294544 LOC106327998 LOC106328678 LOC106310696 LOC106309857 LOC106292743 LOC106320928 LOC106325550 LOC106318521 LOC106316518 LOC106341376 LOC106331502 LOC106311673 LOC106295368 LOC106315882 LOC106294608 LOC106340198 LOC106336527 LOC106333005 LOC106305716 LOC106293152
LOC106327534 LOC106329056 LOC106303950 LOC106313394 LOC106325577 LOC106306555 LOC106293466 LOC106307582 LOC106343098 LOC106327460 LOC106306566 LOC106310585 LOC106317891 LOC106330393 LOC106306692 LOC106340357 LOC106312994 LOC106323023 LOC106329809 LOC106334791 LOC106307965 LOC106329107 LOC106312272 LOC106313269 LOC106308218
LOC106296982 LOC106326461 orf115b LOC106306548 LOC106323172 LOC106308379 LOC106345051 LOC106309864 LOC106339919 LOC106296157 LOC106323012 LOC106334703 LOC106305953 LOC106306003 LOC106296904 LOC106341535 LOC106334162 LOC106319213 LOC106294423 LOC106307231 LOC106314497 LOC106314594 LOC106337806 LOC106332825 LOC106335296
LOC106311649 LOC106305372 LOC106316820 LOC106304814 LOC106297700 LOC106315870 LOC106302509 LOC106342349 LOC106301849 LOC106336020 LOC106319080 LOC106331373 LOC106338783 LOC106338143 LOC106333854 LOC106293140 LOC106343498 LOC106293560 LOC106305854 LOC106310026 LOC106296219 LOC106344048 LOC106317951 LOC106304559 LOC106307325
LOC106327574 LOC106306346 LOC106317325 LOC106303281 LOC106333334 LOC106331403 LOC106337627 LOC106311204 LOC106293750 LOC106315796 LOC106329223 LOC106340602 LOC106332724 LOC106309980 LOC106344574 LOC106342549 LOC106297155 LOC106299332 LOC106335601 LOC106315708 LOC106306083 LOC106302247 LOC106293108 LOC106329379 LOC106302262
LOC106296826 LOC106313399 LOC106314060 LOC106341670 LOC106297221 LOC106306418 LOC106318948 LOC106318256 LOC106305464 LOC106333863 LOC106341170 LOC106327660 LOC106337883 LOC106321113 LOC106336824 LOC106302930 LOC106341949 LOC106342457 LOC106336949 LOC106321082 LOC106340509 LOC106327739 LOC106295806 LOC106301166 LOC106306879
LOC106320234 LOC106320291 LOC106294804 LOC106343761 LOC106330269 LOC106303822 LOC106311803 LOC106302748 LOC106311088 LOC106304917 LOC106317409 LOC106341529 LOC106306293 LOC106318471 LOC106293137 LOC106336349 LOC106298987 LOC106336651 LOC106312589 LOC106328359 LOC106301673 LOC106297084 LOC106308960 LOC106309694 LOC106293703
LOC106294298 LOC106309541 LOC106334742 LOC106310706 LOC106343284 LOC106307710 LOC106343416 LOC106336720 LOC106293421 LOC106295080 LOC106313024 LOC106313183 LOC106304314 LOC106303700 LOC106305105 LOC106306353 LOC106316105 LOC106310497 LOC106327572 LOC106323063 LOC106329742 LOC106322956 LOC106301791 LOC106342989 LOC106307138
LOC106296361 LOC106301981 LOC106312494 LOC106296666 LOC106315582 LOC106326097 LOC106307000 LOC106309246 LOC106299355 LOC106306324 LOC106299651 LOC106331902 LOC106343857 LOC106313305 LOC106316960 LOC106331938 LOC106314919 LOC106320162 LOC106335476 LOC106294100 LOC106305872 LOC106327929 LOC106317275 LOC106316814 LOC106309278
LOC106309570 LOC106338870 LOC106319979 LOC106323640 LOC106306455 LOC106329025 LOC106307776 LOC106317187 LOC106312304 LOC106292364 LOC106336141 LOC106318950 LOC106334155 LOC106311157 LOC106335656 LOC106337364 LOC106301539 LOC106327438 LOC106300673 LOC106326660 LOC106342335 LOC106317124 LOC106322085 LOC106326577 LOC106306807
LOC106297066 LOC106323724 LOC106312025 LOC106335942 LOC106325163 LOC106300087 LOC106339641 LOC106332992 LOC106318546 LOC106337535 LOC106340541 LOC106312237 LOC106341521 LOC106309692 LOC106325596 LOC106312604 LOC106319398 LOC106295132 LOC106292170 LOC106331452 LOC106320441 LOC106324494 LOC106322515 LOC106337847 LOC106306602
LOC106315553 LOC106300156 LOC106333972 LOC106343161 LOC106299755 LOC106298685 LOC106337841 LOC106333193 LOC106331997 LOC106303913 LOC106332836 LOC106327584 LOC106326085 LOC106313119 LOC106316459 LOC106307306 LOC106311140 LOC106302151 LOC106316904 LOC106337142 LOC106304166 LOC106342825 LOC106332638 LOC106308414 LOC106302223
LOC106328252 LOC106292610 LOC106345043 LOC106317162 LOC106302037 LOC106319848 LOC106338200 LOC106328499 LOC106314110 LOC106318612 LOC106314417 LOC106292284 LOC106303435 LOC106292850 LOC106293830 LOC106342118 LOC106301567 LOC106297133 LOC106305381 LOC106328016 LOC106310446 LOC106297540 LOC106329180 LOC106295802 LOC106312014
LOC106312637 LOC106319068 LOC106319936 LOC106326848 LOC106327098 LOC106300734 LOC106299666 LOC106339605 LOC106319588 LOC106336517 LOC106336061 LOC106304565 LOC106312769 LOC106341439 LOC106331509 LOC106296707 LOC106313574 LOC106325349 LOC106316541 LOC106327423 LOC106308674 LOC106342947 LOC106321332 LOC106336471 LOC106339982
LOC106340568 LOC106298245 LOC106307938 LOC106311108 LOC106308909 LOC106301416 LOC106320614 LOC106315888 LOC106317985 LOC106309464 LOC106318352 LOC106307706 LOC106344815 LOC106343492 LOC106295994 LOC106333631 LOC106313650 LOC106343153 LOC106342058 LOC106318276 orf112 LOC106294557 LOC106332512 LOC106325101 LOC106299154
LOC106335740 LOC106339596 LOC106328524 LOC106299993 LOC106312766 LOC106295400 LOC106309038 LOC106330829 LOC106316203 LOC106311239 LOC106308957 LOC106322710 LOC106336078 LOC106334149 LOC106325572 LOC106313223 LOC106343007 LOC106306051 LOC106312647 LOC106324848 LOC106337395 LOC106323077 LOC106345138 LOC106331322 LOC106296464
LOC106341249 LOC106307576 LOC106336610 LOC106302480 LOC106337835 LOC106316102 LOC106303213 LOC106343964 LOC106332274 LOC106329248 LOC106310770 LOC106319411 LOC106327431 LOC106294274 LOC106321342 LOC106320713 LOC106331512 LOC106303108 LOC106310919 LOC106298526 LOC106318896 LOC106306981 LOC106301611 LOC106335834 LOC106307892
LOC106303199 LOC106299097 LOC106299590 LOC106307927 trnE LOC106325902 LOC106311300 LOC106310912 LOC106328430 LOC106332060 LOC106328224 LOC106338579 LOC106309102 LOC106305895 LOC106317229 LOC106316707 LOC106303880 LOC106337338 LOC106318046 LOC106315638 LOC106323503 LOC106342860 LOC106326730 LOC106294466 LOC106302383
LOC106337229 LOC106344163 LOC106301582 LOC106334016 LOC106308669 LOC106295784 LOC106317004 LOC106316601 LOC106322712 LOC106314511 LOC106316470 LOC106323795 LOC106325909 LOC106292470 LOC106321220 LOC106335617 LOC106320307 LOC106301379 LOC106333700 LOC106310444 LOC106320925 LOC106332679 LOC106316591 LOC106343971 LOC106295865
LOC106332018 LOC106294766 LOC106335125 LOC106299872 LOC106317962 LOC106317313 LOC106327746 LOC106312053 LOC106305557 LOC106295223 LOC106308776 LOC106317212 LOC106339125 LOC106297587 LOC106301260 LOC106307034 LOC106320381 LOC106320122 LOC106317002 LOC106308327 LOC106308513 LOC106322848 LOC106316350 LOC106295866 LOC106337604
LOC106329633 LOC106310288 LOC106304468 LOC106335401 LOC106322679 LOC106301202 LOC106327264 LOC106342574 LOC106298598 LOC106292380 LOC106310538 LOC106313753 LOC106339445 LOC106326935 LOC106343616 LOC106320181 LOC106294334 LOC106337419 LOC106336453 LOC106340973 LOC106299826 LOC106315450 LOC106321742 LOC106341811 LOC106339923
LOC106320574 LOC106311143 LOC106315914 LOC106328899 LOC106339295 LOC106306923 LOC106301661 LOC106299247 LOC106294526 LOC106319027 LOC106296166 LOC106317722 LOC106330226 LOC106298249 LOC106317646 LOC106337106 LOC106326769 LOC106340155 LOC106341526 LOC106333254 ccmFC LOC106306588 LOC106311318 LOC106343094 LOC106316015
LOC106307171 orf257 LOC106293990 LOC106302162 LOC106342617 LOC106308224 LOC106342566 LOC106301213 LOC106295587 LOC106342108 LOC106316700 LOC106343247 LOC106321758 LOC106305520 LOC106312639 LOC106309504 LOC106301452 LOC106311343 LOC106321336 LOC106292829 LOC106336971 LOC106305152 LOC106317252 LOC106332004 LOC106299156
LOC106327498 LOC106307221 LOC106324417 LOC106311496 LOC106311889 LOC106298475 LOC106332769 LOC106334960 LOC106334625 LOC106315557 LOC106320548 LOC106298962 LOC106328823 LOC106304967 LOC106329677 LOC106316120 LOC106324402 LOC106338565 LOC106307519 LOC106311470 LOC106325635 LOC106333130 LOC106318507 LOC106332529 LOC106293754
LOC106328998 LOC106303773 LOC106330189 LOC106312179 LOC106311831 LOC106300489 LOC106339340 LOC106338668 LOC106330044 LOC106334347 LOC106295102 LOC106341994 LOC106297087 LOC106301308 LOC106319004 LOC106300775 LOC106303895 LOC106338128 LOC106297322 LOC106301140 LOC106323644 LOC106300606 LOC106312277 LOC106325586 LOC106314754
LOC106311966 LOC106308847 LOC106333498 LOC106315306 LOC106329986 LOC106309350 LOC106313386 LOC106296635 LOC106319775 LOC106308701 LOC106322948 LOC106299570 LOC106313190 LOC106306292 LOC106336007 LOC106328164 LOC106302085 LOC106328060 LOC106310985 LOC106311865 LOC106327775 LOC106293295 LOC106294506 LOC106295446 LOC106294746
LOC106306408 LOC106295412 LOC106314009 LOC106296148 LOC106313547 LOC106328046 LOC106305164 LOC106330000 LOC106324811 LOC106295000 LOC106308436 LOC106343973 LOC106293422 LOC106329412 LOC106343303 LOC106311076 LOC106309602 LOC106334848 LOC106344247 LOC106315771 LOC106317616 LOC106309872 LOC106297154 LOC106312429 LOC106341927
LOC106337295 LOC106329052 LOC106312003 LOC106329440 LOC106319376 LOC106311122 LOC106323200 LOC106331883 LOC106343750 LOC106317518 LOC106327247 LOC106333534 LOC106318230 LOC106325287 LOC106330611 LOC106315927 LOC106331173 LOC106340684 LOC106303093 LOC106313908 LOC106298572 LOC106306589 LOC106342862 LOC106304660 LOC106300448
LOC106325645 LOC106341470 LOC106316131 LOC106299568 LOC106305242 LOC106327548 LOC106324849 LOC106326022 LOC106335416 LOC106328955 LOC106298933 LOC106318242 LOC106315522 LOC106299086 LOC106332781 LOC106327238 LOC106313801 LOC106316477 LOC106298766 LOC106343704 LOC106322932 LOC106299098 LOC106311049 LOC106303916 LOC106311480
LOC106315658 LOC106296659 LOC106302135 LOC106295172 LOC106326163 LOC106304937 LOC106297267 LOC106307856 LOC106335560 LOC106306372 LOC106313012 LOC106328867 LOC106339249 LOC106310258 LOC106322616 LOC106341259 LOC106326622 LOC106310175 LOC106304442 LOC106337629 LOC106319404 LOC106333613 LOC106334488 LOC106331104 LOC106312094
LOC106338714 LOC106334397 LOC106318934 LOC106305523 LOC106327356 LOC106342067 LOC106336435 LOC106301646 LOC106331437 LOC106298567 LOC106337925 LOC106340646 LOC106344400 LOC106299575 LOC106340039 LOC106317434 LOC106313563 LOC106295888 LOC106310866 LOC106345111 LOC106294115 LOC106343199 LOC106341863 LOC106341870 LOC106300919
LOC106329011 LOC106305848 LOC106316629 LOC106328448 LOC106325354 LOC106332286 LOC106333216 LOC106322613 LOC106328212 LOC106296193 LOC106299774 LOC106311902 LOC106321910 LOC106304610 LOC106296084 LOC106332525 LOC106305579 LOC106336775 LOC106340403 LOC106331673 LOC106311134 LOC106300906 LOC106327877 LOC106325031 LOC106338999
LOC106309312 LOC106303089 LOC106327895 LOC106318523 LOC106293487 LOC106332761 LOC106333414 LOC106297047 LOC106301862 LOC106297075 LOC106317375 LOC106319572 LOC106310285 LOC106311568 LOC106333386 LOC106313919 LOC106327326 LOC106342326 LOC106309765 LOC106325746 LOC106298376 LOC106328647 LOC106331616 LOC106295768 LOC106294462
LOC106329373 LOC106344647 LOC106295347 LOC106309071 LOC106314584 LOC106316738 LOC106295197 LOC106316579 LOC106330379 LOC106320137 LOC106336699 LOC106321130 LOC106312392 LOC106296492 LOC106344460 LOC106318875 LOC106335488 LOC106292703 LOC106328519 LOC106300220 LOC106338587 LOC106318913 LOC106324348 LOC106309591 LOC106318683
LOC106337337 LOC106301057 LOC106335325 LOC106312337 LOC106330036 LOC106333576 LOC106297972 LOC106317539 LOC106301507 LOC106334239 LOC106324762 LOC106315980 LOC106336069 LOC106318935 LOC106320028 LOC106306676 LOC106308039 LOC106320177 LOC106313974 LOC106323005 LOC106316770 LOC106337218 LOC106295634 LOC106300299 LOC106328698
LOC106332634 LOC106320314 LOC106325249 LOC106308868 LOC106295867 LOC106305615 LOC106332010 LOC106302066 LOC106337441 LOC106300758 LOC106330843 LOC106332334 LOC106317848 LOC106317397 LOC106330128 LOC106319284 LOC106302068 LOC106314178 LOC106342305 LOC106322573 LOC106328790 LOC106295602 LOC106310103 LOC106316944 LOC106320731
LOC106341392 LOC106293155 LOC106344839 LOC106310291 LOC106336181 LOC106299585 LOC106314537 LOC106317139 LOC106334980 LOC106333831 LOC106315946 LOC106340820 LOC106326803 LOC106344465 LOC106339702 LOC106341778 LOC106294731 LOC106332519 LOC106333581 LOC106303716 LOC106315819 LOC106341792 LOC106314090 LOC106304854 LOC106320138
LOC106339911 LOC106312362 LOC106310074 LOC106299742 LOC106339659 LOC106307186 LOC106344363 LOC106293059 LOC106340704 LOC106322853 LOC106333188 LOC106311446 LOC106297793 LOC106324749 LOC106326945 LOC106321700 LOC106311893 LOC106296579 LOC106311369 LOC106293525 LOC106336341 LOC106298561 LOC106340455 LOC106320483 LOC106321211
LOC106329422 LOC106341897 LOC106325656 LOC106295046 LOC106298864 LOC106328287 LOC106296291 LOC106298280 LOC106327354 LOC106294140 LOC106304050 LOC106310498 LOC106314327 LOC106300580 LOC106328631 LOC106313807 LOC106322439 LOC106334783 LOC106299369 LOC106296540 LOC106338028 LOC106326026 LOC106301741 LOC106329318 LOC106334483
LOC106339722 LOC106339301 LOC106303911 LOC106316213 LOC106311850 LOC106313065 LOC106293552 LOC106325501 LOC106342719 LOC106304657 LOC106307743 LOC106303311 LOC106335016 LOC106340353 LOC106340815 LOC106323961 LOC106341996 LOC106320995 LOC106304777 LOC106304832 LOC106326898 LOC106295126 LOC106317768 LOC106332153 LOC106340620
LOC106294130 LOC106320487 LOC106306561 LOC106312405 LOC106321208 LOC106307748 LOC106335519 LOC106324932 LOC106293701 LOC106328064 LOC106295882 LOC106295722 LOC106297193 LOC106333124 LOC106308609 LOC106318484 LOC106297934 LOC106328000 LOC106319714 LOC106309622 LOC106336992 LOC106304344 LOC106295339 LOC106342286 LOC106294494
LOC106341890 LOC106300887 LOC106341093 LOC106329022 LOC106318218 LOC106304175 LOC106321656 LOC106308375 LOC106324651 LOC106339607 LOC106319333 LOC106296108 LOC106318545 LOC106294905 LOC106301343 LOC106342389 LOC106330914 LOC106333038 LOC106292408 LOC106335553 LOC106326162 LOC106299101 LOC106296033 LOC106323960 LOC106301693
LOC106295018 LOC106342112 LOC106298353 LOC106310771 LOC106319860 LOC106316148 LOC106312590 LOC106303552 LOC106341667 LOC106330224 LOC106333265 LOC106307563 LOC106296126 LOC106312774 LOC106298695 LOC106328408 LOC106344590 LOC106317977 LOC106316664 LOC106295625 LOC106303428 LOC106332548 LOC106296308 LOC106338702 LOC106335593
LOC106298799 LOC106300787 LOC106297903 LOC106326117 LOC106296026 LOC106333785 LOC106295754 LOC106345108 LOC106335723 LOC106339393 LOC106315766 LOC106297921 LOC106319222 LOC106340764 LOC106301877 LOC106326743 LOC106330458 LOC106307438 LOC106308864 LOC106299153 LOC106320047 LOC106341490 LOC106298104 LOC106304127 LOC106313899

Regulon: LOC106316671 targets
